A KEGG organism pathway
Organism: Microbacterium sufflavum (Prokaryotes > Bacteria > Actinomycetota > Microbacterium)
Projected from a reference pathway through KEGG orthologs, so not all of it need apply to this organism.
Only part of this genome's gene assignments is listed here.

[Genes]
  secA (KV394_11655): preprotein translocase subunit SecA [K03070; EC 7.4.2.8]
  secE (KV394_00855): preprotein translocase subunit SecE [K03073]
  secF (KV394_14015): preprotein translocase subunit SecF [K03074]
  secG (KV394_15435): preprotein translocase subunit SecG [K03075]
  secY (KV394_01120): preprotein translocase subunit SecY [K03076]
  ffh (KV394_13075): signal recognition particle subunit SRP54 [K03106; EC 3.6.5.4]
  ftsY (KV394_13050): fused signal recognition particle receptor [K03110]
  tatA (KV394_13615): sec-independent protein translocase protein TatA [K03116]
  tatC (KV394_13620): sec-independent protein translocase protein TatC [K03118]

This pathway is Bacterial secretion system - Microbacterium sufflavum.
KEGG pathway msuf03070
Class: Environmental Information Processing > Membrane transport
